One subsystem of EMBL GEMs Corynebacterium sphenisci DSM 44792, a genome-scale metabolic model of Corynebacterium sphenisci DSM 44792: 12 reactions and 14 genes.
The model file names no subsystems; reactions are grouped by the subsystem or pathway that their identifiers have in BiGG, VMH, KEGG or MetaCyc, so a group may be only a fragment of its pathway.

reaction | equation | compartment | EC | gene rule | PMID
Aspartate kinase | L-Aspartate + ATP ⇌ 4-Phospho-L-aspartate + ADP | cytosol | 2.7.2.4 | WP_075691040.1 | -
Aspartate-semialdehyde dehydrogenase | L-Aspartate 4-semialdehyde + NADP+ + Phosphate ⇌ 4-Phospho-L-aspartate + H+ + NADPH | cytosol | 1.2.1.11 | WP_075691041.1 | -
Homoserine dehydrogenase (NADPH) | L-Homoserine + NADP+ ⇌ L-Aspartate 4-semialdehyde + H+ + NADPH | cytosol | 1.1.1.3 | WP_075691643.1 | -
Dihydrodipicolinate synthase | L-Aspartate 4-semialdehyde + Pyruvate → 2,3-Dihydrodipicolinate + H+ + 2 H2O | cytosol | - | WP_075691843.1 | -
Dihydrodipicolinate reductase (NADPH) | 2,3-Dihydrodipicolinate + H+ + NADPH → NADP+ + 2,3,4,5-Tetrahydrodipicolinate | cytosol | 1.3.1.26 | WP_075691842.1 | -
Tetrahydrodipicolinate succinylase | H2O + Succinyl-CoA + 2,3,4,5-Tetrahydrodipicolinate → CoA + N-Succinyl-2-L-amino-6-oxoheptanedioate | cytosol | 2.3.1.117 | WP_075691580.1 | -
Succinyldiaminopimelate transaminase | 2-Oxoglutarate + N-Succinyl-LL-2,6-diaminoheptanedioate ⇌ L-Glutamate + N-Succinyl-2-L-amino-6-oxoheptanedioate | cytosol | 2.6.1.17 | WP_075691576.1 or WP_075692845.1 | -
Homoserine kinase | ATP + L-Homoserine → ADP + H+ + O-Phospho-L-homoserine | cytosol | 2.7.1.39 | WP_075691644.1 | -
Threonine synthase | H2O + O-Phospho-L-homoserine → Phosphate + L-Threonine | cytosol | 4.2.3.1 | WP_075692330.1 | -
Succinyl-diaminopimelate desuccinylase | H2O + N-Succinyl-LL-2,6-diaminoheptanedioate → LL-2,6-Diaminoheptanedioate + Succinate | cytosol | 3.5.1.18 | WP_075691584.1 or WP_075693131.1 | -
Diaminopimelate epimerase | LL-2,6-Diaminoheptanedioate ⇌ Meso-2,6-Diaminoheptanedioate | cytosol | 5.1.1.7 | WP_084210268.1 | -
Diaminopimelate decarboxylase | Meso-2,6-Diaminoheptanedioate + H+ → CO2 + L-Lysine | cytosol | 4.1.1.20 | WP_075691642.1 | -

Genes: WP_075691041.1, WP_075691040.1, WP_075691642.1, WP_084210268.1, WP_075691842.1, WP_075691843.1, WP_075691643.1, WP_075691644.1, WP_075691584.1, WP_075693131.1, WP_075691576.1, WP_075692845.1, WP_075691580.1, WP_075692330.1

Subsystem: Threonine and Lysine Metabolism